ecModel_batch_improved (Yeast-Species-GEMs, ec_Lachancea_thermotolerans_GEM), a genome-scale metabolic model of Lachancea thermotolerans: subsystems with one or two reactions

Cell cycle - yeast
- FMN + H2O → phosphate + riboflavin in the extracellular. acid phosphatase (secreted) (EC 3.1.3.2), encoded by C5DDE6_LACTC or C5DFV5_LACTC.

Atrazine degradation
- ATP + bicarbonate + urea → ADP + H+ + phosphate + urea-1-carboxylic acid in the cytoplasm. urea carboxylase (EC 3.5.1.54, 6.3.4.6), encoded by C5DIF3_LACTC.
- 3 H+ + H2O + urea-1-carboxylic acid → 2 ammonium + 2 CO2 in the cytoplasm. allophanate hydrolase (EC 3.5.1.54, 6.3.4.6), encoded by C5DIF3_LACTC.

Various types of N-glycan biosynthesis
- beta-D-mannosyldiacetylchitobiosyldiphosphodolichol + GDP-alpha-D-mannose → alpha-D-mannosyl-beta-D-mannosyldiacetylchitobiosyldiphosphodolichol + GDP + H+ in the Golgi. alpha 1,2-mannosyltransferase (EC 2.4.1.-), encoded by C5DIF6_LACTC or C5DID8_LACTC or C5DKK9_LACTC or C5DMQ1_LACTC or C5DMD4_LACTC.
- GDP-alpha-D-mannose + N,N'-diacetylchitobiosyldiphosphodolichol → beta-D-mannosyldiacetylchitobiosyldiphosphodolichol + GDP in the cytoplasm. beta-1,4 mannosyltransferase (EC 2.4.1.142), encoded by C5DL74_LACTC.

Other types of O-glycan biosynthesis
- beta-D-mannosyldiacetylchitobiosyldiphosphodolichol + GDP-alpha-D-mannose → alpha-D-mannosyl-beta-D-mannosyldiacetylchitobiosyldiphosphodolichol + GDP + H+ in the Golgi. alpha 1,2-mannosyltransferase (EC 2.4.1.-), encoded by C5DIF6_LACTC or C5DID8_LACTC or C5DKK9_LACTC or C5DMQ1_LACTC or C5DMD4_LACTC.
- dolichyl D-mannosyl phosphate → dolichyl phosphate + H+ + mannan in the endoplasmic reticulum. dolichyl-phosphate-mannose--protein mannosyltransferase (EC 2.4.1.109), encoded by (C5DCB3_LACTC and C5DL60_LACTC) or (C5DG43_LACTC and C5DL60_LACTC) or C5DCB3_LACTC or C5DL60_LACTC or C5DG43_LACTC or C5DFR6_LACTC.

Mannose type O-glycan biosynthesis
- dolichyl D-mannosyl phosphate → dolichyl phosphate + H+ + mannan in the endoplasmic reticulum. dolichyl-phosphate-mannose--protein mannosyltransferase (EC 2.4.1.109), encoded by (C5DCB3_LACTC and C5DL60_LACTC) or (C5DG43_LACTC and C5DL60_LACTC) or C5DCB3_LACTC or C5DL60_LACTC or C5DG43_LACTC or C5DFR6_LACTC.

Carbapenem biosynthesis
- ATP + L-glutamate → ADP + L-gamma-glutamyl phosphate in the cytoplasm. glutamate 5-kinase (EC 2.7.2.11), encoded by C5DM50_LACTC.
- H+ + L-gamma-glutamyl phosphate + NADPH → L-glutamic 5-semialdehyde + NADP(+) + phosphate in the cytoplasm. glutamate-5-semialdehyde dehydrogenase (EC 1.2.1.41), encoded by C5DG37_LACTC.

Taurine and hypotaurine metabolism
- H+ + L-glutamate + 3.6075e-05 prot_C5DIP3 → CO2 + gamma-aminobutyrate in the cytoplasm. glutamate decarboxylase (No1), encoded by C5DIP3_LACTC.
- H2O + L-glutamate + NAD + 1.1574e-05 prot_C5DD00 → 2-oxoglutarate + ammonium + H+ + NADH in the cytoplasm. glutamate dehydrogenase (NAD) (No1), encoded by C5DD00_LACTC.